A KEGG organism pathway
Organism: Nostoc piscinale (Prokaryotes > Bacteria > Cyanobacteriota > Nostoc)
Derived from the reference map by orthology, which does not show that the pathway is active here.
Only part of this genome's gene assignments is listed here.

## Reaction sequence 1
1. L-Serine <=> O-Acetyl-L-serine. L-Serine + Acetyl-CoA <=> O-Acetyl-L-serine + CoA (R00586, EC 2.3.1.30). Catalysed by serine O-acetyltransferase: ACX27_07530.
2. O-Acetyl-L-serine + Hydrogen sulfide => L-Cysteine. O-Acetyl-L-serine + Hydrogen sulfide <=> L-Cysteine + Acetate (R00897, EC 2.5.1.47). Catalysed by cysteine synthase: ACX27_10680, ACX27_29890.

## Further reactions
* S-Methyl-5-thio-D-ribose 1-phosphate <=> S-Methyl-5-thio-D-ribulose 1-phosphate (R04420, EC 5.3.1.23). Catalysed by methylthioribose-1-phosphate isomerase: ACX27_04805.
* 3-Phosphonooxypyruvate <=> 3-Phospho-D-glycerate. 3-Phospho-D-glycerate + NAD+ <=> 3-Phosphonooxypyruvate + NADH + H+ (R01513, EC 1.1.1.95). Catalysed by D-3-phosphoglycerate dehydrogenase / 2-oxoglutarate reductase: ACX27_16460.
* O-Phospho-L-serine => L-Cysteine. O-Phospho-L-serine + Hydrogen sulfide <=> L-Cysteine + Orthophosphate (R07274, EC 2.5.1.47). Catalysed by cysteine synthase: ACX27_10680, ACX27_29890.

The pathway described above: Cysteine and methionine metabolism - Nostoc piscinale
KEGG pathway npz00270
Class: Metabolism > Amino acid metabolism

Cysteine and methionine are sulfur-containing amino acids. Cysteine is synthesized from serine through different pathways in different organism groups. In bacteria and plants, cysteine is converted from serine (via acetylserine) by transfer of hydrogen sulfide. In animals, methionine-derived homocysteine is used as sulfur source and its condensation product with serine (cystathionine) is converted to cysteine. Cysteine is metabolized to pyruvate in multiple routes. Methionine is an essential amino acid, which animals cannot synthesize. In bacteria and plants, methionine is synthesized from aspartate. S-Adenosylmethionine (SAM), synthesized from methionine and ATP, is a methyl group donor in many important transfer reactions including DNA methylation for regulation of gene expression. SAM may also be used to regenerate methionine in the methionine salvage pathway.

## Modules complete in this genome
* Cysteine biosynthesis, serine => cysteine (M00021)
